Organism: Nitritalea halalkaliphila LW7. Proteins placed by automatic annotation (unreviewed entries).

Member: 3-hydroxyacyl-CoA dehydrogenase (EC 1.1.1.35). Genes: A3SI_07154 (I5C5H5)
  a (3S)-3-hydroxyacyl-CoA + NAD(+) = a 3-oxoacyl-CoA + NADH + H(+) [RHEA:22432]

Pathway: fatty acid beta-oxidation (lipid metabolism) in Nitritalea halalkaliphila LW7.
